A KEGG organism pathway
Organism: Plasmodium adleri (Eukaryotes > Protists > Alveolates > Apicomplexans)
Genes are placed on KEGG's reference pathway by orthology. The organism may not use every step.

Genes
* PADL01_1443500 (39744372): poly(A)-specific ribonuclease [K01148; EC 3.1.13.4]
* PADL01_1014300 (39742022): enolase 1/2/3 [K01689; EC 4.2.1.11]
* PADL01_1331400 (39743560): non-canonical poly(A) RNA polymerase PAPD5/7 [K03514; EC 2.7.7.19]
* PADL01_1363400 (39743881): exosome complex component RRP45 [K03678]
* PADL01_0409900 (39740186): exosome complex component RRP4 [K03679]
* PADL01_1132300 (39742568): molecular chaperone DnaK [K04043]
* PADL01_1014000 (39742019): chaperonin GroEL [K04077; EC 5.6.1.7]
* PADL01_1232800 (39743036): chaperonin GroEL [K04077; EC 5.6.1.7]
* PADL01_0718000 (39741106): exosome complex component CSL4 [K07573]
* PADL01_1427800 (39744216): exosome complex component RRP41 [K11600]
* PADL01_1358300 (39743829): exosome complex exonuclease DIS3/RRP44 [K12585; EC 3.1.13.-]
* PADL01_1339200 (39743638): exosome complex component RRP42 [K12589]
* PADL01_1445500 (39744392): exosome complex protein LRP1 [K12592]
* PADL01_0600200 (39740637): ATP-dependent RNA helicase DOB1 [K12598; EC 5.6.2.6]
* PADL01_0518500 (39740500): CCR4-NOT transcription complex subunit 6 [K12603; EC 3.1.13.4]
* PADL01_1102000 (39742266): CCR4-NOT transcription complex subunit 1 [K12604]
* PADL01_1126900 (39742514): CCR4-NOT transcription complex subunit 2 [K12605]
* PADL01_0506400 (39740380): CCR4-NOT transcription complex subunit 9 [K12606]
* PADL01_1434000 (39744278): CCR4-NOT complex subunit CAF16 [K12608]
* PADL01_1307700 (39743323): mRNA-decapping enzyme subunit 2 [K12613; EC 3.6.1.62]
* PADL01_0319700 (39740055): ATP-dependent RNA helicase DDX6/DHH1 [K12614; EC 5.6.2.7]
* PADL01_1104500 (39742291): 5'-3' exoribonuclease 1 [K12618; EC 3.1.13.-]
* PADL01_0908600 (39741616): 5'-3' exoribonuclease 2 [K12619; EC 3.1.13.-]
* PADL01_1122600 (39742471): U6 snRNA-associated Sm-like protein LSm1 [K12620]
* PADL01_0519300 (39740508): U6 snRNA-associated Sm-like protein LSm2 [K12621]
* PADL01_0819100 (39741412): U6 snRNA-associated Sm-like protein LSm3 [K12622]
* PADL01_1105200 (39742298): U6 snRNA-associated Sm-like protein LSm4 [K12623]
* PADL01_1443300 (39744370): U6 snRNA-associated Sm-like protein LSm5 [K12624]
* PADL01_1323900 (39743486): U6 snRNA-associated Sm-like protein LSm6 [K12625]
* PADL01_1209600 (39742804): U6 snRNA-associated Sm-like protein LSm7 [K12626]
* PADL01_0828500 (39741506): U6 snRNA-associated Sm-like protein LSm8 [K12627]
* PADL01_1224900 (39742958): polyadenylate-binding protein [K13126]
* PADL01_0820500 (39741426): ATP-dependent RNA helicase DHX36 [K14442; EC 5.6.2.6]

This pathway is RNA degradation - Plasmodium adleri.
KEGG pathway plag03018
Class: Genetic Information Processing > Folding, sorting and degradation

The correct processing, quality control and turnover of cellular RNA molecules are critical to many aspects in the expression of genetic information. In eukaryotes, two major pathways of mRNA decay exist and both pathways are initiated by poly(A) shortening of the mRNA. In the 5' to 3' pathway, this is followed by decapping which then permits the 5' to 3' exonucleolytic degradation of transcripts. In the 3' to 5' pathway, the exosome, a large multisubunit complex, plays a key role. The exosome exists in archaeal cells, too. In bacteria, endoribonuclease E, a key enzyme involved in RNA decay and processing, organizes a protein complex called degradosome. RNase E or R interacts with the phosphate-dependent exoribonuclease polynucleotide phosphorylase, DEAD-box helicases, and additional factors in the RNA-degrading complex.
